A KEGG organism pathway
Organism: Marmota marmota marmota (Alpine marmot) (Eukaryotes > Animals > Mammals > Rodents)
Genes are placed on KEGG's reference pathway by orthology. The organism may not use every step.

[Interactions and regulation (reference wiring, genes placed by orthology)]
  Sp1 binds Zbtb17.
  Lyl1 binds Tcf3.
  Spi1 induces expression of Cd14, Itgam and Fcgr1a.
  Rxra/Rxrb/Rxrg binds Pparg.
  Sin3a binds Ncor1.
  Nfkbiz binds Nfkb1/Rela.

[Genes]
  Hpgd (107142705): 15-hydroxyprostaglandin dehydrogenase [NAD(+)] [K00069; EC 1.1.1.141]
  Fut8 (107146180): alpha-(1,6)-fucosyltransferase isoform X1 [K00717; EC 2.4.1.68]
  107157229: neutrophil elastase-like [K01327; EC 3.4.21.37]
  Plat (107159643): tissue-type plasminogen activator isoform X2 [K01343; EC 3.4.21.68]
  Plau (107158155): urokinase-type plasminogen activator [K01348; EC 3.4.21.73]
  107143878: granzyme B-like [K01353; EC 3.4.21.79]
  107143891: mast cell protease 1A-like [K01353; EC 3.4.21.79]
  107143898: granzyme B-like [K01353; EC 3.4.21.79]
  107145294: granzyme B-like [K01353; EC 3.4.21.79]
  107147367: granzyme B-like [K01353; EC 3.4.21.79]
  107147376: granzyme B-like [K01353; EC 3.4.21.79]
  107147383: granzyme B-like [K01353; EC 3.4.21.79]
  107145902: stromelysin-1-like isoform X1 [K01394; EC 3.4.24.17]
  Mmp9 (107136735): matrix metalloproteinase-9 [K01403; EC 3.4.24.35]
  Wnt16 (107144604): protein Wnt-16 [K01558]
  Bax (107151268): apoptosis regulator BAX isoform X1 [K02159]
  Bcl2a1 (107137894): hematopoietic Bcl-2-related protein A1 [K02162]
  Cdk9 (107152062): cyclin-dependent kinase 9 [K02211; EC 2.7.11.22, 2.7.11.23]
  Nfkb1 (107141352): nuclear factor NF-kappa-B p105 subunit isoform X1 [K02580]
  Ngfr (107150471): tumor necrosis factor receptor superfamily member 16 [K02583]
  Per2 (107138849): period circadian protein 2 [K02633]
  Cd40 (107136751): tumor necrosis factor receptor superfamily member 5 [K03160]
  Traf1 (107152135): TNF receptor-associated factor 1 isoform X1 [K03172]
  Ntrk1 (107156672): high affinity nerve growth factor receptor [K03176; EC 2.7.10.1]
  Etv7 (107143846): ETS translocation variant 6/7 [K03211]
  Etv6 (107152753): ETS translocation variant 6/7 [K03211]
  Polk (107152268): DNA polymerase kappa isoform X1 [K03511; EC 2.7.7.7]
  Pdgfa (107155905): platelet-derived growth factor subunit A [K04359]
  Elk4 (107140620): ETS domain-containing protein Elk-4 [K04376]
  Myc (107142789): myc proto-oncogene protein [K04377]
  Il1r2 (107158537): interleukin 1 receptor type II [K04387]
  Tgfbr2 (107145534): TGF-beta receptor type-2 isoform X1 [K04388; EC 2.7.11.30]
  Cd14 (107141725): monocyte differentiation antigen CD14 [K04391]
  Gadd45a (107146405): growth arrest and DNA damage-inducible protein GADD45 alpha [K04402]
  Gadd45b (107157267): growth arrest and DNA damage-inducible protein GADD45 beta [K04402]
  Gadd45g (107157608): growth arrest and DNA damage-inducible protein GADD45 gamma [K04402]
  Tp53 (107158007): cellular tumor antigen p53 [K04451]
  107137367: DNA damage-inducible transcript 3 [K04452]
  Ddit3 (107140132): DNA damage-inducible transcript 3 protein [K04452]
  Max (107143410): protein max isoform X1 [K04453]
  Mef2c (107152340): MADS-box transcription enhancer factor 2C [K04454]
  Bcl2l1 (107139077): bcl-2-like protein 1 isoform X1 [K04570]
  107142240: LOW QUALITY PROTEIN: bcl-2-like protein 1 [K04570]
  107143681: bcl-2-like protein 1 [K04570]
  107153030: bcl-2-like protein 1 [K04570]
  Ncor1 (107160165): nuclear receptor co-repressor 1 [K04650]
  Smad1 (107141244): mothers against decapentaplegic homolog 1 [K04676]
  Sp1 (107148811): transcription factor Sp1 isoform X1 [K04684]
  Atm (107145701): serine-protein kinase ATM [K04728; EC 2.7.11.1]
  Rela (107156942): transcription factor p65 [K04735]
  Il3 (107147998): interleukin-3 [K04736]
  Il2rb (107139886): interleukin-2 receptor subunit beta isoform X2 [K05069]
  Igf1r (107148359): insulin-like growth factor 1 receptor [K05087; EC 2.7.10.1]
  Csf1r (107142656): macrophage colony-stimulating factor 1 receptor isoform X1 [K05090; EC 2.7.10.1]
  Flt3 (107140769): receptor-type tyrosine-protein kinase FLT3 [K05092; EC 2.7.10.1]
  Flt1 (107140770): vascular endothelial growth factor receptor 1 [K05096; EC 2.7.10.1]
  Met (107144489): hepatocyte growth factor receptor isoform X1 [K05099; EC 2.7.10.1]
  Gria3 (107153037): glutamate receptor 3 [K05199]
  Il6 (107146026): interleukin-6 [K05405]
  Cd86 (107143249): T-lymphocyte activation antigen CD86 isoform X1 [K05413]
  Csf2 (107148177): granulocyte-macrophage colony-stimulating factor [K05427]
  Igf1 (107139962): insulin-like growth factor I isoform X1 [K05459]
  Ptk2 (107142960): focal adhesion kinase 1 isoform X22 [K05725; EC 2.7.10.2]
  Ptcra (107143922): pre T-cell antigen receptor alpha [K06056]
  Hdac1 (107142001): histone deacetylase 1 [K06067; EC 3.5.1.98]
  Hdac2 (107154686): histone deacetylase 2 [K06067; EC 3.5.1.98]
  Itgam (107146982): integrin alpha-M isoform X1 [K06461]
  Fcgr1a (107156629): high affinity immunoglobulin gamma Fc receptor I isoform X1 [K06498]
  Prom1 (107138919): prominin 1 [K06532]
  Tspan7 (107144195): tetraspanin-7 [K06571]
  Itgb7 (107148799): integrin beta 7 [K06590]
  Cdkn2c (107141779): cyclin-dependent kinase inhibitor 2C [K06622]
  Cdkn1b (107152676): cyclin-dependent kinase inhibitor 1B [K06624]
  Cdkn1a (107143854): cyclin-dependent kinase inhibitor 1 [K06625]
  Ccna2 (107136738): cyclin-A2 isoform X1 [K06627]
  Ccna1 (107140851): cyclin-A1 [K06627]
  Mdm2 (107139728): E3 ubiquitin-protein ligase Mdm2 [K06643; EC 2.3.2.27]
  107153032: E3 ubiquitin-protein ligase Mdm2-like [K06643; EC 2.3.2.27]
  107158442: LOW QUALITY PROTEIN: E3 ubiquitin-protein ligase Mdm2-like [K06643; EC 2.3.2.27]
  107136379: forkhead box protein O1 [K07201]
  Foxo1 (107140789): forkhead box protein O1 [K07201]
  Hhex (107154410): homeobox protein HEX [K08024]
  Runx1 (107136457): runt-related transcription factor 1 isoform X2 [K08367]
  Rxra (107159163): retinoic acid receptor RXR-alpha isoform X1 [K08524]
  Rxrb (107143792): LOW QUALITY PROTEIN: retinoic acid receptor RXR-beta [K08525]
  Rxrg (107147439): retinoic acid receptor RXR-gamma isoform X3 [K08526]
  Rara (107150624): retinoic acid receptor alpha isoform X1 [K08527]
  Pparg (107150087): peroxisome proliferator-activated receptor gamma isoform X2 [K08530]
  Nr4a3 (107147758): nuclear receptor subfamily 4 group A member 3 [K08559]
  Cdk14 (107156285): cyclin-dependent kinase 14 isoform X1 [K08821; EC 2.7.11.22]
  Bmp2k (107153627): BMP-2-inducible protein kinase [K08854; EC 2.7.11.1]
  Atf1 (107148626): activating transcription factor 1 [K09053]
  Tcf3 (107157410): transcription factor E2-alpha [K09063]
  107147450: transcription factor E3 [K09105]
  Tfe3 (107159840): transcription factor E3 [K09105]
  Kmt2a (107145668): histone-lysine N-methyltransferase 2A [K09186; EC 2.1.1.354]
  Wt1 (107158492): Wilms tumor protein 1 [K09234]
  Rel (107137264): c-Rel proto-oncogene protein [K09254]
  Runx2 (107143653): runt-related transcription factor 2 [K09278]
  Pax8 (107154039): paired box protein Pax-8 isoform X1 [K09293]
  Zeb1 (107140245): zinc finger homeobox protein 1 [K09299]
  Tlx1 (107149992): T-cell leukemia homeobox protein 1 [K09340]
  Pbx1 (107147252): pre-B-cell leukemia transcription factor 1 [K09355]
  Pax7 (107141573): paired box protein 3/7 [K09381]
  Pax5 (125610693): paired box protein 5 [K09383]
  Etv1 (107152616): ets translocation variant 1 [K09431]
  Erg (107136478): transcriptional regulator ERG [K09435]
  Fli1 (107153509): friend leukemia integration 1 transcription factor [K09436]
  Fev (107138708): ETS oncogene family protein FEV [K09437]
  Spi1 (107135812): transcription factor PU.1 isoform X1 [K09438]
  Mitf (107150120): microphthalmia-associated transcription factor isoform X3 [K09455]
  Tmprss2 (107136495): transmembrane protease serine 2 isoform X1 [K09633; EC 3.4.21.122]
  Cxcl8 (107158812): interleukin-8 [K10030]
  125611315: C-X-C motif chemokine 15-like [K10030]
  Cebpe (107145366): CCAAT/enhancer binding protein (C/EBP), epsilon [K10051]
  Runx1t1 (107142496): LOW QUALITY PROTEIN: protein CBFA2T1 [K10053]
  Pml (107137956): protein PML isoform X1 [K10054; EC 2.3.2.-]
  Zbtb16 (107145845): zinc finger and BTB domain-containing protein 16 isoform X1 [K10055]
  Jup (107150587): junction plakoglobin [K10056]
  Igfbp3 (107146075): LOW QUALITY PROTEIN: insulin-like growth factor-binding protein 3 [K10138]
  Ddb2 (107135807): DNA damage-binding protein 2 isoform X1 [K10140]
  Ccnd2 (107154990): G1/S-specific cyclin-D2 [K10151]
  Zbtb17 (107142205): zinc finger and BTB domain-containing protein 17 isoform X1 [K10500]
  Mpo (107150408): myeloperoxidase isoform X1 [K10789; EC 1.11.2.2]
  107149347: histone H3 [K11253]
  107157771: histone H3.3A [K11253]
  125620284: histone H3 [K11253]
  Nsd2 (107139082): histone-lysine N-methyltransferase NSD2 isoform X1 [K11424; EC 2.1.1.357]
  Dot1l (107157417): histone-lysine N-methyltransferase, H3 lysine-79 specific [K11427; EC 2.1.1.360]
  Kdm6a (107144318): lysine-specific demethylase 6A isoform X1 [K11447; EC 1.14.11.68]
  107158750: lysine-specific demethylase 6A isoform X1 [K11447; EC 1.14.11.68]
  Jmjd1c (107158206): jumonji domain-containing protein 1C [K11449; EC 1.14.11.-]
  Bmi1 (107150262): polycomb group RING finger protein 4 [K11459]
  Sin3a (107137930): paired amphipathic helix protein Sin3a isoform X1 [K11644]
  Ddx5 (107158351): probable ATP-dependent RNA helicase DDX5 isoform X1 [K12823; EC 5.6.2.7]
  Fus (107146978): RNA-binding protein FUS isoform X3 [K13098]
  Prcc (107156592): proline-rich protein PRCC [K13105]
  Ewsr1 (107154586): RNA-binding protein EWS [K13209]
  Bak1 (107143808): bcl-2 homologous antagonist/killer [K14021]
  Nfkbiz (107136347): NF-kappa-B inhibitor zeta [K14242]
  Taf15 (107150336): transcription initiation factor TFIID subunit 15 [K14651]
  Men1 (107135986): menin [K14970]
  Aff1 (107153609): AF4/FMR2 family member 1 [K15184]
  Mllt1 (107157464): YEATS domain-containing protein 1/3 [K15187]
  Ccnt2 (107136811): cyclin T [K15188]
  Ccnt1 (107148588): cyclin T [K15188]
  Slc45a3 (107140619): solute carrier family 45 member 3 [K15379]
  Arnt2 (107148324): aryl hydrocarbon receptor nuclear translocator 2 isoform X7 [K15589]
  Etv4 (107150532): ets translocation variant 4 [K15592]
  107133664: ets translocation variant 5 [K15593]
  Etv5 (107154347): ets translocation variant 5 [K15593]
  Lyl1 (107145252): protein lyl-1 [K15604]
  Klf3 (107139178): krueppel-like factor 3 [K15605]
  Tlx3 (107147962): T-cell leukemia homeobox protein 3 [K15607]
  Pbx3 (107152084): pre-B-cell leukemia transcription factor 3 [K15610]
  Lmo2 (107135743): rhombotin-2 [K15612]
  Meis1 (107137230): homeobox protein Meis1 [K15613]
  Six1 (107145843): homeobox protein SIX1 [K15614]
  107143358: homeobox protein SIX4 [K15615]
  Eya1 (107142443): eyes absent homolog 1 isoform X5 [K15616; EC 3.1.3.48]
  Ldb1 (107149828): LIM domain-binding protein 1 [K15617]
  Bcl6 (107154365): B-cell lymphoma 6 protein [K15618]
  Spint1 (107138214): Kunitz-type protease inhibitor 1 [K15619]
  Baiap3 (107146756): BAI1-associated protein 3 [K15621]
  Mlf1 (107143308): myeloid leukemia factor 1 [K15622]
  Ss18l1 (107136410): protein SSXT [K15623]
  Ss18 (107139569): protein SSXT [K15623]
  107159822: protein SSX [K15624]
  Nupr1 (107146902): nuclear protein 1 [K15626]
  Aspscr1 (107157679): tether containing UBX domain for GLUT4 [K15627]
  Birc2 (107145909): baculoviral IAP repeat-containing protein 2 [K16060]
  Birc3 (107145910): baculoviral IAP repeat-containing protein 3 isoform X1 [K16060]
  Hoxa10 (107146130): homrobox protein Hox-A10 [K17443]
  Id2 (107137517): DNA-binding protein inhibitor ID2 [K17693]
  Dusp6 (107140022): dual specificity protein phosphatase 6 isoform X1 [K21946; EC 3.1.3.16, 3.1.3.48]
  Hoxa9 (107146131): homeobox protein Hox-A9 [K21950]
  Hoxa11 (107146265): homeobox protein Hox-A11 [K21951]
  Bcl11b (107144793): B-cell lymphoma/leukemia 11B [K22046]

The pathway described above: Transcriptional misregulation in cancer - Marmota marmota marmota (Alpine marmot)
KEGG pathway mmma05202
Class: Human Diseases > Cancer: overview
